Folate biosynthesis in Archaeoglobus sulfaticallidus PM70-1
Subsystem of KBase model GCF_000385565.1, a genome-scale metabolic model of Archaeoglobus sulfaticallidus PM70-1. It holds 10 reactions and 2 genes.
The model file names no subsystems; reactions are grouped by the subsystem or pathway that their identifiers have in BiGG, VMH, KEGG or MetaCyc, so a group may be only a fragment of its pathway.

- L-Glutamine + Chorismate <-> L-Glutamate + ADC in the cytosol. chorismate:L-glutamine aminotransferase (EC 2.6.1.85), encoded by ASULF_RS03200.
- ATP + L-Glutamate + Dihydropteroate -> ADP + Phosphate + H+ + Dihydrofolate in the cytosol. 7,8-dihydropteroate:L-glutamate ligase (ADP-forming) (EC 6.3.2.12, 6.3.2.17), no gene assigned.
- ADC -> Pyruvate + H+ + ABEE in the cytosol. 4-amino-4-deoxychorismate pyruvate-lyase (EC 4.1.3.38), no gene assigned.
- ABEE + 6-hydroxymethyl dihydropterin -> H2O + Dihydropteroate in the cytosol. 2-amino-4-hydroxy-6-hydroxymethyl-7,8-dihydropteridine:4-aminobenzoate 2-amino-4-hydroxydihydropteridine-6-methenyltransferase (EC 2.5.1.15), no gene assigned.
- H2O + GTP -> Formamidopyrimidine nucleoside triphosphate in the cytosol. GTP 8,9-hydrolase (EC 3.5.4.16), encoded by mptA [ASULF_RS02770].
- H2O + Formamidopyrimidine nucleoside triphosphate <-> Formate + H+ + 2,5-Diaminopyrimidine nucleoside triphosphate in the cytosol. formamidopyrimidine nucleoside triphosphate amidohydrolase (EC 3.5.4.16), encoded by mptA [ASULF_RS02770].
- 2,5-Diaminopyrimidine nucleoside triphosphate <-> 2,5-Diamino-6-(5'-triphosphoryl-3',4'-trihydroxy-2'-oxopentyl)- amino-4-oxopyrimidine in the cytosol. 2,5-Diaminopyrimidine nucleoside triphosphate mutase (EC 3.5.4.16), encoded by mptA [ASULF_RS02770].
- 2,5-Diamino-6-(5'-triphosphoryl-3',4'-trihydroxy-2'-oxopentyl)- amino-4-oxopyrimidine -> H2O + 7,8-Dihydroneopterin 3'-triphosphate in the cytosol. 2-Amino-4-hydroxy-6-(erythro-1,2,3-trihydroxypropyl) dihydropteridine triphosphate hydrolase (EC 3.5.4.16), encoded by mptA [ASULF_RS02770].
- 3 H2O + 7,8-Dihydroneopterin 3'-triphosphate -> 3 Phosphate + 3 H+ + Dihydroneopterin in the cytosol. 2-Amino-4-hydroxy-6-(erythro-1,2,3-trihydroxypropyl) dihydropteridine triphosphate phosphohydrolase (alkaline optimum) (EC 3.1.3.1), no gene assigned.
- Dihydroneopterin -> Glycolaldehyde + 6-hydroxymethyl dihydropterin in the cytosol. 2-amino-4-hydroxy-6-(D-erythro-1,2,3-trihydroxypropyl)-7,8-dihydropteridine glycolaldehyde-lyase (EC 4.1.2.25), no gene assigned.